3-deoxy-D-manno-octulosonate biosynthesis in Aggregatibacter segnis ATCC 33393

Class: Carbohydrate biosynthesis. Proteins placed by automatic annotation (unreviewed entries).

Sub-pathway: 3-deoxy-D-manno-octulosonate from D-ribulose 5-phosphate
Step 2 of 3: 3-deoxy-8-phosphooctulonate synthase (EC 2.5.1.55). Genes: kdsA (HMPREF9064_0739, E6KX45)
  D-arabinose 5-phosphate + phosphoenolpyruvate + H2O = 3-deoxy-alpha-D-manno-2-octulosonate-8-phosphate + phosphate [RHEA:14053]
